Gut microbiome atlas model msp_1520: Tyrosine metabolism
Organism: unclassified Gemmiger (metagenomic species pangenome msp_1520)
3 reactions.
The model file names no subsystems; reactions are grouped by the subsystem or pathway that their identifiers have in BiGG, VMH, KEGG or MetaCyc, so a group may be only a fragment of its pathway.

1. rxn01203, EC 4.1.2.-
   2,4-Dihydroxyhept-2-enedioate -> Pyruvate + 4-Oxobutanoate  (cytosol)

2. 4-Hydroxyphenylacetate:CoA ligase (AMP-forming), EC 6.2.1.30, 6.2.1.-
   ATP + CoA + H+ + 4-Hydroxyphenylacetate -> PPi + AMP + 4-Hydroxyphenylacetyl-CoA  (cytosol)

3. 3,4-Dihydroxyphenylethyleneglycol:NAD+ oxidoreductase, EC 1.1.1.1
   NADH + H+ + 3,4-Dihydroxymandelaldehyde -> NAD + 3,4-Dihydroxyphenylethyleneglycol  (cytosol)